A KEGG organism pathway
Organism: Aegilops tauschii (wheat D) (Eukaryotes > Plants > Monocots > Grass family)
Derived from the reference map by orthology, which does not show that the pathway is active here.

Reactions
- 3,4-Dihydroxy-L-phenylalanine => 4,5-seco-Dopa. 3,4-Dihydroxy-L-phenylalanine + Oxygen <=> 4,5-seco-Dopa (R08836, EC 1.13.11.-). Catalysed by 4,5-DOPA dioxygenase extradiol: 109737788, 109744220, 109744222.
- 3,4-Dihydroxy-L-phenylalanine => Dopamine. 3,4-Dihydroxy-L-phenylalanine <=> Dopamine + CO2 (R02080, EC 4.1.1.28). Catalysed by aromatic-L-amino-acid/L-tryptophan decarboxylase: 109739063, 109749033, 109756139, 109759289, 109734067, 109759294, 109783548, 109783549, 109751651, 109754049, 109748394, 109749204, 109782055, 109781101, 109745201, 109756159, 109758274, 109760837.

The pathway described above: Betalain biosynthesis - Aegilops tauschii (wheat D)
KEGG pathway ats00965
Class: Metabolism > Biosynthesis of other secondary metabolites

Betalains are water-soluble nitrogen-containing pigments that are present in plants belonging to the order Caryophyllales (such as cactus and amaranth families) and in higher fungi. They contain betalamic acid as the chromophore and are classified into two types: betacyanins and betaxanthins. Betacyanins contain a cyclo-DOPA residue and exhibit red/violet coloration, while betaxanthins contain different amino acids or amino side chains and exhibit a yellow/orange coloration. The condensation of betalamic acid with amino acids (including cyclo-DOPA or amines) in plants is a spontaneous reaction, not an enzyme-catalyzed reaction.
